GMP biosynthesis in Caldilinea aerophila DSM 14535 = NBRC 104270

Class: Purine metabolism. Proteins placed by automatic annotation (unreviewed entries).

Sub-pathway: GMP from XMP (L-Gln route)
Step 1 of 1: GMP synthase (glutamine-hydrolyzing) (EC 6.3.5.2). Genes: guaA (CLDAP_01470, I0HYU9)
  XMP + L-glutamine + ATP + H2O = GMP + L-glutamate + AMP + diphosphate + 2 H(+) [RHEA:11680]
